Polyunsaturated fatty acid biosynthesis in Oceanodroma tethys

Class: Lipid metabolism. Proteins placed by automatic annotation (unreviewed entries).

Other members. Genes: Fads1_1 (HYDTET_R11978, A0A7K9MPA6)
